Organism: Bos taurus
EC: 3.5.2.9
Copies in the complex: 2

Function
Catalyzes the cleavage of 5-oxo-L-proline to form L-glutamate coupled to the hydrolysis of ATP to ADP and inorganic phosphate.

Reactions catalysed
Adenosine triphosphate + Pyroglutamic acid + 2 Water => Adenosine diphosphate + Phosphoric acid + L-Glutamic acid

Enzyme or complex: 5-oxoprolinase (OPLAH, UniProt Q75WB5)